Pentose phosphate pathway in Carnobacterium viridans

Class: Carbohydrate degradation. Proteins placed by automatic annotation (unreviewed entries).

Sub-pathway: D-ribose 5-phosphate from D-ribulose 5-phosphate (non-oxidative stage)
Step 1 of 1: ribose-5-phosphate isomerase (EC 5.3.1.6). Genes: rpiA (SAMN04487752_1251, A0A1H0Z0N1)
  aldehydo-D-ribose 5-phosphate = D-ribulose 5-phosphate [RHEA:14657]

Sub-pathway: D-ribulose 5-phosphate from D-glucose 6-phosphate (oxidative stage)
Step 1 of 3: glucose-6-phosphate dehydrogenase (NADP(+)) (EC 1.1.1.49); glucose-6-phosphate dehydrogenase [NAD(P)(+)] (EC 1.1.1.363). Genes: zwf (SAMN04487752_0790, A0A1H0Y971)
  D-glucose 6-phosphate + NADP(+) = 6-phospho-D-glucono-1,5-lactone + NADPH + H(+) [RHEA:15841]
Step 3 of 3: phosphogluconate dehydrogenase (NADP(+)-dependent, decarboxylating) (EC 1.1.1.44). Genes: SAMN04487752_2491 (A0A1H1B9W8)
  6-phospho-D-gluconate + NADP(+) = D-ribulose 5-phosphate + CO2 + NADPH [RHEA:10116]
